Cysteine and methionine metabolism - Candidatus Mycoplasma haematolamae
KEGG pathway mhl00270
Organism: Candidatus Mycoplasma haematolamae (Prokaryotes > Bacteria > Mycoplasmatota > Mycoplasma)
Derived from the reference map by orthology, which does not show that the pathway is active here.
Only part of this genome's gene assignments is listed here.
Class: Metabolism > Amino acid metabolism

## Reactions
Mercaptopyruvate => 3-Mercaptolactate. 3-Mercaptolactate + NAD+ <=> Mercaptopyruvate + NADH + H+ (R03104, EC 1.1.1.27). Catalysed by L-lactate dehydrogenase: MHLP_00495.
